Organism: Utricularia gibba
Source: MapMan bin assignment (PLAZA 5.0)

Genes assigned to this bin (2):
- unitig_0.g1074
- unitig_61.g26199

MapMan bin: Carbohydrate metabolism > starch metabolism > degradation > dephosphorylation > phosphoglucan phosphatase (SEX4)
Identifier: 3.2.3.2.1
Parent bin: Carbohydrate metabolism > starch metabolism > degradation > dephosphorylation
